Gut microbiome atlas model msp_0114: Phenylalanine metabolism
Organism: Bacteroides coprophilus (metagenomic species pangenome msp_0114)
5 reactions.
The model file names no subsystems; reactions are grouped by the subsystem or pathway that their identifiers have in BiGG, VMH, KEGG or MetaCyc, so a group may be only a fragment of its pathway.

reaction | equation | compartment | EC | gene rule | PMID
rxn00171: acetaldehyde:NAD+ oxidoreductase (CoA-acetylating) | NAD + CoA + Acetaldehyde => NADH + Acetyl-CoA + H+ | cytosol | 1.2.1.10 | - | -
rxn00493: L-Phenylalanine:2-oxoglutarate aminotransferase | 2-Oxoglutarate + L-Phenylalanine <=> L-Glutamate + Phenylpyruvate | cytosol | 2.6.1.1, 2.6.1.1, 2.6.1.9, 2.6.1.5, 2.6.1.57, 2.6.1.58, 2.6.1.9 | - | -
rxn00540: 4-hydroxy-2-oxopentanoate pyruvate-lyase | Pyruvate + Acetaldehyde <=> 4-Hydroxy-2-oxovalerate | cytosol | 4.1.3.39 | - | -
rxn01426: S-Adenosyl-L-methionine:caffeoyl-CoA 3-O-methyltransferase | S-Adenosyl-L-methionine + Caffeoyl-CoA => S-Adenosyl-homocysteine + H+ + Feruloyl-CoA | cytosol | 2.1.1.104 | - | -
rxn01842: Phenylacetate:CoA ligase | ATP + CoA + PACT => PPi + AMP + Phenylacetyl-CoA | cytosol | 6.2.1.30 | - | -